MapMan bin: RNA processing > pre-mRNA splicing > spliceosome-associated non-snRNP factor activities > splicing factor (SCL28/30/33)
Species: Trifolium pratense
Database: MapMan bin assignment (PLAZA 5.0)
Identifier: 16.2.6.2
Parent bin: RNA processing > pre-mRNA splicing > spliceosome-associated non-snRNP factor activities

Genes assigned to this bin (4):
- TPR.G14494
- TPR.G14949
- TPR.G3508
- TPR.G403
